Path2Models BMID000000141456: Sulfur metabolism
Organism: Aspergillus clavatus (strain ATCC 1007 / CBS 513.65 / DSM 816 / NCTC 3887 / NRRL 1)
12 reactions and 11 genes.
The model assigns no subsystems; reactions are grouped by the KEGG pathway of their KEGG reaction, so a group may be only a fragment of its pathway. Arrows are two-way because the pipeline did not curate directions.

1. O3-acetyl-L-serine:hydrogen-sulfide 2-amino-2-carboxyethyltransferase, EC 2.5.1.47, 2.5.1.49, 2.5.1.65, 4.2.99.8
   acetate + L-cysteine zwitterion <-> O-acetyl-L-serine zwitterion + hydrogen sulfide  (intracellular)
   Genes: ACLA_003060 or ACLA_058640

2. O4-succinyl-L-homoserine:hydrogen sulfide S-(3-amino-3-carboxypropyl)transferase, EC 2.5.1.-, 2.5.1.48, 4.2.99.9
   O-succinyl-L-homoserinate(1-) + hydrogen sulfide <-> homocysteine zwitterion + succinate(2-)  (intracellular)
   Genes: ACLA_033490

3. hydrogen-sulfide:NADP+ oxidoreductase, EC 1.8.1.2, 1.8.2.2
   3 H2O + 3 NADP(+) + hydrogen sulfide <-> 3 H(+) + 3 NADPH + HSO(3)(-)  (intracellular)
   Genes: ACLA_074530 or ACLA_083480

4. adenosine 3',5'-bisphosphate,sulfite:oxidized-thioredoxin oxidoreductase (3'-phosphoadenosine-5'-phosphosulfate -forming), EC 1.8.4.8
   H(+) + thioredoxin disulfide + adenosine 3',5'-bisphosphate + HSO(3)(-) <-> thioredoxin + 3'-phosphoadenosine-5'-phosphosulfate  (intracellular)
   Genes: met16

5. ATP:adenylylsulfate 3'-phosphotransferase, EC 2.7.1.25
   H(+) + 3'-phosphoadenosine-5'-phosphosulfate + ADP <-> adenosine 5'-phosphosulfate + ATP  (intracellular)
   Genes: ACLA_024690 or ACLA_054200 or ACLA_083330

6. ATP:sulfate adenylyltransferase, EC 2.7.7.4
   H(+) + ATP + sulfate <-> diphosphate(3-) + adenosine 5'-phosphosulfate  (intracellular)
   Genes: sC

7. 3'-Phospho-5'-adenylyl sulfate 3'-phosphohydrolase, EC 3.1.3.7
   H2O + 3'-phosphoadenosine-5'-phosphosulfate <-> adenosine 5'-phosphosulfate + phosphate  (intracellular)
   Genes: ACLA_054200 or ACLA_083330 or ACLA_024690

8. ADP:sulfate adenylyltransferase, EC 2.7.7.5
   H(+) + sulfate + ADP <-> adenosine 5'-phosphosulfate + phosphate  (intracellular)
   Genes: sC

9. Adenylylsulfate sulfohydrolase, EC 3.6.2.1
   H2O + adenosine 5'-phosphosulfate <-> 2 H(+) + AMP + sulfate  (intracellular)
   Genes: sC

10. Sulfite:oxygen oxidoreductase, EC 1.8.3.1
   H2O + dioxygen + HSO(3)(-) <-> H(+) + hydrogen peroxide + sulfate  (intracellular)
   Genes: ACLA_003050

11. Hydrogen-sulfide:ferredoxin oxidoreductase, EC 1.8.7.1
   8 H(+) + 3 reduced ferredoxin + HSO(3)(-) <-> 3 oxidized ferredoxin + 3 H2O + hydrogen sulfide  (intracellular)
   Genes: ACLA_074530 or ACLA_083480

12. hydrogen-sulfide:acceptor oxidoreductase, EC 1.8.99.1
   3 H2O + hydrogen sulfide + an oxidized electron acceptor <-> 6 H(+) + AH2 + HSO(3)(-)  (intracellular)
   Genes: ACLA_074530 or ACLA_083480

Genes: sC, ACLA_024690, ACLA_054200, ACLA_083330, ACLA_033490, ACLA_003060, ACLA_058640, met16, ACLA_003050, ACLA_074530, ACLA_083480